# Solute transport > carrier-mediated transport > APC superfamily > NCS-2 family > purine transporter (AZG)

Organism: Lupinus albus
Source: MapMan bin assignment (PLAZA 5.0)

Genes assigned to this bin (4):
Lalb_Chr11g0069741 Lalb_Chr08g0238971 Lalb_Chr23g0273481 Lalb_Chr23g0272291

Identifier: 24.2.3.3.1
Parent bin: Solute transport > carrier-mediated transport > APC superfamily > NCS-2 family
